Pathway: Ubiquitin mediated proteolysis - Eriocheir sinensis (Chinese mitten crab)
KEGG pathway esn04120
Organism: Eriocheir sinensis (Chinese mitten crab) (Eukaryotes > Animals > other Arthropods > Crustaceans)
The steps and any description are KEGG's general ones. This genome's genes are matched to them by orthology.
Class: Genetic Information Processing > Folding, sorting and degradation

## Genes
127010372: polyubiquitin-C isoform X1 [K08770]
RpL40 (127002425): ubiquitin-60S ribosomal protein L40 [K02927]
Uba1 (127006642): ubiquitin-like modifier-activating enzyme 1 isoform X1 [K03178; EC 6.2.1.45]
Aos1 (127008653): SUMO-activating enzyme subunit 1-like [K10684; EC 6.2.1.45]
Uba2 (126987894): SUMO-activating enzyme subunit 2-like isoform X1 [K10685; EC 6.2.1.45]
Uba3 (127005231): NEDD8-activating enzyme E1 catalytic subunit-like [K10686; EC 6.2.1.64]
Ubc6 (127007376): ubiquitin-conjugating enzyme E2 A [K10573; EC 2.3.2.23]
vih (126986626): ubiquitin-conjugating enzyme E2 C-like [K06688; EC 2.3.2.23]
126986430: uncharacterized protein LOC126986430 [K06689; EC 2.3.2.23]
126986431: ubiquitin-conjugating enzyme E2-17 kDa-like [K06689; EC 2.3.2.23]
eff (126991029): ubiquitin-conjugating enzyme E2-17 kDa [K06689; EC 2.3.2.23]
127002434: ubiquitin-conjugating enzyme E2 E1-like [K20217; EC 2.3.2.23]
126984186: ubiquitin-conjugating enzyme E2 G1-like [K10575; EC 2.3.2.23]
Ubc7 (126983172): ubiquitin-conjugating enzyme E2 G2 [K04555; EC 2.3.2.23]
UbcE2H (127010351): ubiquitin-conjugating enzyme E2 H [K10576; EC 2.3.2.23]
126981438: SUMO-conjugating enzyme UBC9-B-like [K10577]
127010391: SUMO-conjugating enzyme UBC9-B [K10577]
126980629: ubiquitin-conjugating enzyme E2 J1-like [K10578; EC 2.3.2.23]
127007232: ubiquitin-conjugating enzyme E2 J2-like [K04554; EC 2.3.2.23]
Ubc4 (127004237): ubiquitin-conjugating enzyme E2 K-like isoform X1 [K04649; EC 2.3.2.23]
126982183: ubiquitin-conjugating enzyme E2 L3 [K04552; EC 2.3.2.23]
UbcE2M (126999914): NEDD8-conjugating enzyme Ubc12-like [K10579; EC 2.3.2.34]
ben (127002849): ubiquitin-conjugating enzyme E2 N [K10580; EC 2.3.2.23]
126985556: (E3-independent) E2 ubiquitin-conjugating enzyme-like isoform X1 [K10581; EC 2.3.2.24]
126982253: ubiquitin-conjugating enzyme E2 Q2-like [K10582; EC 2.3.2.23]
127007300: ubiquitin-conjugating enzyme E2 R2-like [K02207; EC 2.3.2.23]
127003229: ubiquitin-conjugating enzyme E2 S-like isoform X1 [K10583; EC 2.3.2.23]
127005237: ubiquitin-conjugating enzyme E2 W-like isoform X1 [K10688; EC 2.3.2.23, 2.3.2.25]
126987218: mucin-2-like isoform X1 [K10585; EC 2.3.2.23]
Bruce (126986789): baculoviral IAP repeat-containing protein 6-like [K10586; EC 2.3.2.23]
Ube3a (126983013): ubiquitin-protein ligase E3A-like isoform X1 [K10587; EC 2.3.2.26]
126984193: ubiquitin-protein ligase E3B-like [K10588; EC 2.3.2.26]
126987555: ubiquitin-protein ligase E3C-like isoform X1 [K10589; EC 2.3.2.26]
126989553: E3 ubiquitin-protein ligase SMURF1-like [K04678; EC 2.3.2.26]
Smurf (126999710): E3 ubiquitin-protein ligase SMURF1-like isoform X1 [K04678; EC 2.3.2.26]
Su(dx) (126998868): E3 ubiquitin-protein ligase Su(dx)-like isoform X1 [K05633; EC 2.3.2.26]
ctrip (127006356): E3 ubiquitin-protein ligase TRIP12-like [K10590; EC 2.3.2.26]
Nedd4 (126983256): E3 ubiquitin-protein ligase Nedd-4-like isoform X1 [K10591; EC 2.3.2.26]
HUWE1 (127002701): E3 ubiquitin-protein ligase HUWE1-like isoform X1 [K10592; EC 2.3.2.26]
hyd (126984192): E3 ubiquitin-protein ligase hyd-like isoform X1 [K10593; EC 2.3.2.26]
127004839: probable E3 ubiquitin-protein ligase HERC1 [K10594; EC 2.3.2.26]
HERC2 (127001164): E3 ubiquitin-protein ligase HERC2-like isoform X1 [K10595; EC 2.3.2.26]
Herc4 (127006723): probable E3 ubiquitin-protein ligase HERC4 isoform X1 [K10615; EC 2.3.2.26]
Ube4A (126982740): ubiquitin conjugation factor E4 A-like [K10596; EC 2.3.2.27]
Ube4B (127000502): ubiquitin conjugation factor E4 B-like isoform X1 [K10597; EC 2.3.2.27]
126985014: E3 ubiquitin-protein ligase CHIP-like [K09561; EC 2.3.2.27]
126992874: E3 ubiquitin-protein ligase CHIP-like isoform X1 [K09561; EC 2.3.2.27]
126988233: RING-type E3 ubiquitin-protein ligase PPIL2-like [K10598; EC 5.2.1.8]
126992049: pre-mRNA-processing factor 19-like [K10599; EC 2.3.2.27]
126994503: pre-mRNA-processing factor 19-like [K10599; EC 2.3.2.27]
park (127003847): E3 ubiquitin-protein ligase parkin-like [K04556; EC 2.3.2.31]
126999558: E3 ubiquitin-protein ligase Siah1-like [K04506; EC 2.3.2.27]
127010133: TNF receptor-associated factor 6-like [K03175; EC 2.3.2.27]
127007644: E3 ubiquitin-protein ligase COP1-like isoform X1 [K10143; EC 2.3.2.27]
126983906: baculoviral IAP repeat-containing protein 2-like [K16061]
126989053: baculoviral IAP repeat-containing protein 7-B-like [K16061]
127003567: baculoviral IAP repeat-containing protein 7-A-like [K16061]
Su(var)2-10 (127002230): E3 SUMO-protein ligase PIAS2-like isoform X1 [K04706; EC 2.3.2.-]
sip3 (126981659): E3 ubiquitin-protein ligase synoviolin B-like isoform X1 [K10601; EC 2.3.2.27]
126986420: E3 ubiquitin-protein ligase FANCL-like isoform X1 [K10606; EC 2.3.2.27]
126983250: E3 ubiquitin-protein ligase TRIM37-like isoform X1 [K10608; EC 2.3.2.27]
Roc1a (127007764): RING-box protein 1A [K03868; EC 2.3.2.32]
Cul1 (126985315): cullin-1-like [K03347]
SkpA (127009703): S-phase kinase-associated protein 1 isoform X1 [K03094]
slmb (126998783): beta-TrCP-like isoform X1 [K03362]
Skp2 (127003427): S-phase kinase-associated protein 2-like [K03875]
126994061: beta-TrCP-like [K10260]
ago (126997026): F-box/WD repeat-containing protein 7-like [K10260]
Cul2 (126986600): cullin-2-like isoform X1 [K03870]
EloC (127007839): elongin-C [K03872]
Cul3 (127001723): cullin-3-B-like [K03869]
Keap1 (127007794): kelch-like ECH-associated protein 1 isoform X1 [K10456]
RhoBTB (127007710): rho-related BTB domain-containing protein 1-like isoform X1 [K07868]
Cul4 (127006555): cullin-4A-like [K10609]
pic (126981367): DNA damage-binding protein 1-like [K10610]
127002886: DNA excision repair protein ERCC-8-like isoform X1 [K10570]
abo (126985130): DET1 homolog isoform X1 [K10571]
Roc2 (126999445): RING-box protein 2-like [K10611]
126986066: cullin-5-like isoform X1 [K10612]
Cul5 (126991966): cullin-5-like isoform X1 [K10612]
morula (126995215): anaphase-promoting complex subunit 2-like [K03349]
fzy (126982337): cell division cycle protein 20 homolog isoform X1 [K03363]
fzr (126983879): fizzy-related protein homolog [K03364]
127005116: anaphase-promoting complex subunit 1-like [K03348]
Cdc27 (126986303): cell division cycle protein 27 homolog [K03350]
126982669: LOW QUALITY PROTEIN: anaphase-promoting complex subunit 4-like [K03351]
126993165: anaphase-promoting complex subunit 4-like [K03351]
ida (126986965): anaphase-promoting complex subunit 5-like [K03352]
Cdc16 (126985560): cell division cycle protein 16 homolog [K03353]
APC7 (126998094): anaphase-promoting complex subunit 7-like [K03354]
127000640: cell division cycle protein 23 homolog isoform X1 [K03355]
APC10 (127005360): anaphase-promoting complex subunit 10-like [K03357]
126984397: anaphase-promoting complex subunit 13-like [K12456]
